2341084.3 (emmamglass/ProbioticsAndWomensHealth): Vitamin B6 metabolism
Organism: Mycobacterium attenuatum
9 reactions and 7 genes.
The model file names no subsystems; reactions are grouped by the subsystem or pathway that their identifiers have in BiGG, VMH, KEGG or MetaCyc, so a group may be only a fragment of its pathway.
The model names genes by KEGG entries, such as mkn:MKAN_09440. These are probably homologs, not this organism's own genes.

1. O-Phospho-4-hydroxy-L-threonine:2-oxoglutarate aminotransferase, EC 2.6.1.52
   4-(Phosphonooxy)-threonine + 2-Oxoglutarate ⇌ 2-Oxo-3-hydroxy-4-phosphobutanoate + L-Glutamate  (cytosol)
   Genes: mkn:MKAN_09440

2. 1.4.3.5 (Plastidal)
   Pyridoxine phosphate + O2 → Pyridoxal phosphate + H2O2  (cytosol)
   Genes: mmin:MMIN_24220 or mcx:BN42_40592

3. 1.4.3.5 (Plastidal)
   Pyridoxamine phosphate + H2O + O2 → NH3 + Pyridoxal phosphate + H2O2  (cytosol)
   Genes: mmin:MMIN_24220 or mcx:BN42_40592

4. Pyridoxine:oxygen oxidoreductase (deaminating), EC 1.1.3.12, 1.4.3.5
   Pyridoxol + O2 → Pyridoxal + H2O2  (cytosol)
   Genes: mmin:MMIN_24220 or mcx:BN42_40592

5. PYRIDOXINE-4-DEHYDROGENASE-RXN, EC 1.1.1.65
   NADP + Pyridoxol ⇌ NADPH + H+ + Pyridoxal  (cytosol)
   Genes: rru:Rru_A1059 or mkn:MKAN_26020

6. Pyridoxamine:oxygen oxidoreductase (deaminating), EC 1.4.3.5
   PM + H2O + O2 → NH3 + H2O2 + Pyridoxal  (cytosol)
   Genes: mmin:MMIN_24220 or mcx:BN42_40592

7. O-Phospho-4-hydroxy-L-threonine phospho-lyase (adding water), EC 4.2.3.1
   H2O + 4-(Phosphonooxy)-threonine → 4-Hydroxy-L-threonine + Phosphate  (cytosol)
   Genes: mkn:MKAN_06410

8. NAD-dependent threonine 4-phosphate dehydrogenase, EC 1.1.1.262
   NAD + 4-(Phosphonooxy)-threonine ⇌ 2-Amino-3-oxo-4-phosphonooxybutyrate + NADH + H+  (cytosol)
   Genes: rhj:HZY79_12550

9. rxn05116
   H+ + 2-Amino-3-oxo-4-phosphonooxybutyrate → 3-Amino-2-oxopropyl phosphate + CO2  (cytosol)
   Genes: rhj:HZY79_12550